Organism: Oropetium thomaeum
Source: MapMan bin assignment (PLAZA 5.0)

Component (1):
Ot_Chr4_g00269

Component (3):
Ot_Chr4_gn34930, Ot_Un97_gn41172, Ot_Chr1_g02838

Component (1):
Ot_Chr2_g17403

Component (2):
Ot_Chr2_g06535, Ot_Chr9_gn39458

Component (1):
Ot_Chr1_g14290

Component (2):
Ot_Chr3_g07369, Ot_Chr9_g23650

MapMan bin: Protein homeostasis > ubiquitin-proteasome system > 26S proteasome > 20S core particle > alpha-type components
Identifier: 19.2.5.1.1
Parent bin: Protein homeostasis > ubiquitin-proteasome system > 26S proteasome > 20S core particle
Child terms with annotated genes: Protein homeostasis > ubiquitin-proteasome system > 26S proteasome > 20S core particle > alpha-type components > component alpha type-1 (1); Protein homeostasis > ubiquitin-proteasome system > 26S proteasome > 20S core particle > alpha-type components > component alpha type-2 (3); Protein homeostasis > ubiquitin-proteasome system > 26S proteasome > 20S core particle > alpha-type components > component alpha type-3 (1); Protein homeostasis > ubiquitin-proteasome system > 26S proteasome > 20S core particle > alpha-type components > component alpha type-4 (2); Protein homeostasis > ubiquitin-proteasome system > 26S proteasome > 20S core particle > alpha-type components > component alpha type-6 (1); Protein homeostasis > ubiquitin-proteasome system > 26S proteasome > 20S core particle > alpha-type components > component alpha type-7 (2)
